Ether lipid biosynthesis in Phytophthora infestans

Class: Glycerolipid metabolism. Proteins placed by automatic annotation (unreviewed entries).

Member: alkylglycerone-phosphate synthase (EC 2.5.1.26). Genes: GN244_ATG00773 (A0A833WN73)
  a long chain fatty alcohol + a 1-acylglycerone 3-phosphate = a 1-O-alkylglycerone 3-phosphate + a long-chain fatty acid + H(+) [RHEA:36171]
